A KEGG organism pathway
Organism: Rhodococcus pyridinivorans SB3094 (Prokaryotes > Bacteria > Actinomycetota > Rhodococcus)
Derived from the reference map by orthology, which does not show that the pathway is active here.

## Reactions
Trinitrotoluene => 4-Hydroxylamino-2,6-dinitrotoluene. Trinitrotoluene + 2 NADPH + 2 H+ <=> 4-Hydroxylamino-2,6-dinitrotoluene + 2 NADP+ + H2O (R08014, EC 1.-.-.-). Catalysed by N-ethylmaleimide reductase: Y013_03150.
Trinitrotoluene => 4-Hydroxylamino-2,6-dinitrotoluene. Trinitrotoluene + 2 NADH + 2 H+ <=> 4-Hydroxylamino-2,6-dinitrotoluene + 2 NAD+ + H2O (R08017, EC 1.-.-.-). Catalysed by N-ethylmaleimide reductase: Y013_03150.
Trinitrotoluene => 2-Hydroxylamino-4,6-dinitrotoluene. Trinitrotoluene + 2 NADH + 2 H+ <=> 2-Hydroxylamino-4,6-dinitrotoluene + 2 NAD+ + H2O (R08042, EC 1.-.-.-). Catalysed by N-ethylmaleimide reductase: Y013_03150.

This pathway is Nitrotoluene degradation - Rhodococcus pyridinivorans SB3094.
KEGG pathway rpy00633
Class: Metabolism > Xenobiotics biodegradation and metabolism
